MapMan bin: Protein translocation > peroxisome > importomer translocation system
Species: Trochodendron aralioides
Database: MapMan bin assignment (PLAZA 5.0)
Identifier: 23.4.1
Parent bin: Protein translocation > peroxisome
Child terms with annotated genes: Protein translocation > peroxisome > importomer translocation system > cargo-receptor system (2); Protein translocation > peroxisome > importomer translocation system > cargo-receptor docking complex (5); Protein translocation > peroxisome > importomer translocation system > receptor monoubiquitination system (5); Protein translocation > peroxisome > importomer translocation system > receptor polyubiquitination system (3); Protein translocation > peroxisome > importomer translocation system > receptor export system (4)

Protein translocation > peroxisome > importomer translocation system > cargo-receptor system (2):
TAR629G2088, TAR626G1397

Protein translocation > peroxisome > importomer translocation system > cargo-receptor docking complex (5):
- TAR362G1102
- TAR365G1107
- TAR374G1605
- TAR622G0564
- TAR633G2284

Protein translocation > peroxisome > importomer translocation system > receptor monoubiquitination system (5):
- TAR362G0172
- TAR629G0018
- TAR636G1716
- TAR627G0099
- TAR629G3333

Protein translocation > peroxisome > importomer translocation system > receptor polyubiquitination system (3):
TAR636G3411 TAR624G0208 TAR383G0824

Protein translocation > peroxisome > importomer translocation system > receptor export system (4):
TAR383G0085, TAR626G0076, TAR626G1726, TAR633G1234
